Organism: Bos grunniens. Proteins placed by automatic annotation (unreviewed entries).

Other members. Genes: RFC2 (A0A8B9YEL0)

Pathway: chlorophyll biosynthesis (porphyrin-containing compound metabolism) in Bos grunniens.
